A KEGG organism pathway
Organism: Microbacterium maritypicum (Prokaryotes > Bacteria > Actinomycetota > Microbacterium)
Derived from the reference map by orthology, which does not show that the pathway is active here.

Reactions:
Dolichyl phosphate D-mannose + [Protein]-L-serine => (Man)1 (Ser/Thr)1. Dolichyl phosphate D-mannose + [Protein]-L-serine <=> Dolichyl phosphate + G13027 (R07620, EC 2.4.1.109). Catalysed by dolichyl-phosphate-mannose-protein mannosyltransferase: NMQ05_12715.

The pathway described above: Mannose type O-glycan biosynthesis - Microbacterium maritypicum
KEGG pathway mliq00515
Class: Metabolism > Glycan biosynthesis and metabolism
